EMBL GEMs Siccibacter turicensis LMG 23730: Oxidative Phosphorylation
Organism: Siccibacter turicensis LMG 23730
49 reactions and 74 genes.
The model file names no subsystems; reactions are grouped by the subsystem or pathway that their identifiers have in BiGG, VMH, KEGG or MetaCyc, so a group may be only a fragment of its pathway.

1. ATP synthase (four protons for one ATP) (periplasm) (ATPS4rpp), EC 3.6.3.14
   ADP [cytosol] + Phosphate [cytosol] + 4 H+ [periplasm] => ATP [cytosol] + 3 H+ [cytosol] + H2O [cytosol]
   Genes: (atpE and atpB and atpF and atpH and WP_024549242.1 and atpG and WP_024549244.1 and ACVBTP_RS03690) or (atpE and atpI and atpB and atpF and atpH and WP_024549242.1 and atpG and WP_024549244.1 and ACVBTP_RS03690)

2. Cytochrome oxidase bd (ubiquinol-8: 2 protons) (CYTBD)
   2 H+ [cytosol] + 0.5 O2 [cytosol] + Ubiquinol-8 [cytosol] => H2O [cytosol] + Ubiquinone-8 [cytosol] + 2 H+ [extracellular space]
   Genes: WP_024548048.1 and WP_024548049.1

3. Cytochrome oxidase bd (ubiquinol-8: 2 protons) (periplasm) (CYTBDpp)
   2 H+ [cytosol] + 0.5 O2 [cytosol] + Ubiquinol-8 [cytosol] => H2O [cytosol] + Ubiquinone-8 [cytosol] + 2 H+ [periplasm]
   Genes: (WP_024548048.1 and WP_024548049.1) or (ACVBTP_RS13235 and WP_024549544.1)

4. Cytochrome oxidase bo3 (ubiquinol-8: 2.5 protons) (CYTBO3)
   2.5 H+ [cytosol] + 0.5 O2 [cytosol] + Ubiquinol-8 [cytosol] => H2O [cytosol] + Ubiquinone-8 [cytosol] + 2.5 H+ [extracellular space]
   Genes: ACVBTP_RS18700 and ACVBTP_RS18695 and WP_024549857.1 and cyoA

5. Cytochrome oxidase bo3 (ubiquinol-8: 4 protons) (periplasm) (CYTBO3_4pp)
   4 H+ [cytosol] + 0.5 O2 [cytosol] + Ubiquinol-8 [cytosol] => H2O [cytosol] + Ubiquinone-8 [cytosol] + 4 H+ [periplasm]
   Genes: ACVBTP_RS18700 and ACVBTP_RS18695 and WP_024549857.1 and cyoA

6. Formate dehydrogenase (quinone-8: 2 protons) (FDH2), EC 1.2.2.1
   Formate [cytosol] + 3 H+ [cytosol] + Ubiquinone-8 [cytosol] => CO2 [cytosol] + Ubiquinol-8 [cytosol] + 2 H+ [extracellular space]
   Genes: WP_024562655.1 or (WP_024547940.1 and fdxH and fdoI)

7. Formate dehydrogenase (quinone-8) (periplasm) (FDH4pp)
   2 H+ [cytosol] + Ubiquinone-8 [cytosol] + Formate [periplasm] => Ubiquinol-8 [cytosol] + CO2 [periplasm] + H+ [periplasm]
   Genes: (WP_024547939.1 and fdoI) or (WP_024547939.1 and fdxH and fdoI) or (WP_024547940.1 and fdxH and fdoI)

8. Formate dehydrogenase (quinone-8) (periplasm) (FDH4pp_1), EC 1.2.2.1
   2 H+ [cytosol] + Ubiquinone-8 [cytosol] + Formate [periplasm] => CO2 [cytosol] + Ubiquinol-8 [cytosol] + H+ [periplasm]
   Genes: WP_024547940.1 and fdxH and fdoI

9. Glycerol-3-phosphate dehydrogenase (ubiquinone-8) (G3PD5)
   Glycerol 3-phosphate + Ubiquinone-8 => Dihydroxyacetone phosphate + Ubiquinol-8  (cytosol)
   Genes: WP_024548356.1

10. Glucose dehydrogenase (ubiquinone-8 as acceptor) (GLCDe)
   Ubiquinone-8 [cytosol] + D-Glucose [extracellular space] + H2O [extracellular space] => Ubiquinol-8 [cytosol] + D-Gluconate [extracellular space] + H+ [extracellular space]
   Genes: WP_029592350.1

11. Glucose dehydrogenase (ubiquinone-8 as acceptor) (periplasm) (GLCDpp)
   Ubiquinone-8 [cytosol] + D-Glucose [periplasm] + H2O [periplasm] => Ubiquinol-8 [cytosol] + D-Gluconate [periplasm] + H+ [periplasm]
   Genes: WP_024547734.1 or WP_024548511.1 or WP_029592350.1

12. Hydrogenase (ubiquinone-8: 2 protons) (HYD1)
   2 H+ [cytosol] + H2 [cytosol] + Ubiquinone-8 [cytosol] => Ubiquinol-8 [cytosol] + 2 H+ [extracellular space]
   Genes: WP_024551005.1 and WP_024551006.1 and WP_024551007.1 and WP_024551008.1 and WP_024551009.1 and WP_024551010.1

13. Hydrogenase (ubiquinone-8: 2 protons) (periplasm) (HYD1pp)
   2 H+ [cytosol] + H2 [cytosol] + Ubiquinone-8 [cytosol] => Ubiquinol-8 [cytosol] + 2 H+ [periplasm]
   Genes: WP_024551005.1 and WP_024551006.1 and WP_024551007.1 and WP_024551008.1 and WP_024551009.1 and WP_024551010.1

14. D-lactate dehydrogenase (LDH_D2)
   D-Lactate + Ubiquinone-8 => Pyruvate + Ubiquinol-8  (cytosol)
   Genes: WP_024550474.1

15. Pyruvate oxidase (POX)
   H2O + Pyruvate + Ubiquinone-8 => Acetate + CO2 + Ubiquinol-8  (cytosol)
   Genes: WP_024547775.1

16. L-Lactate dehydrogenase (ubiquinone) (L_LACD2), EC 1.1.2.3
   L-Lactate + Ubiquinone-8 => Pyruvate + Ubiquinol-8  (cytosol)
   Genes: lldD

17. NADH dehydrogenase (ubiquinone-8 & 3 protons) (NADH16), EC 1.6.5.3
   4 H+ [cytosol] + NADH [cytosol] + Ubiquinone-8 [cytosol] => NAD+ [cytosol] + Ubiquinol-8 [cytosol] + 3 H+ [extracellular space]
   Genes: nuoN and nuoM and WP_024549263.1 and nuoK and nuoJ and nuoI and WP_024549267.1 and WP_024549268.1 and WP_024549269.1 and nuoE and nuoB and nuoA and WP_035885513.1

18. NADH dehydrogenase (ubiquinone-8 & 3 protons) (periplasm) (NADH16pp), EC 1.6.5.3
   4 H+ [cytosol] + NADH [cytosol] + Ubiquinone-8 [cytosol] => NAD+ [cytosol] + Ubiquinol-8 [cytosol] + 3 H+ [periplasm]
   Genes: nuoN and nuoM and WP_024549263.1 and nuoK and nuoJ and nuoI and WP_024549267.1 and WP_024549268.1 and WP_024549269.1 and nuoE and nuoB and nuoA and WP_035885513.1

19. NADH dehydrogenase (demethylmenaquinone-8 & 3 protons) (periplasm) (NADH18pp), EC 1.6.5.3
   2-Demethylmenaquinone 8 [cytosol] + 4 H+ [cytosol] + NADH [cytosol] => 2-Demethylmenaquinol 8 [cytosol] + NAD+ [cytosol] + 3 H+ [periplasm]
   Genes: nuoN and nuoM and WP_024549263.1 and nuoK and nuoJ and nuoI and WP_024549267.1 and WP_024549268.1 and WP_024549269.1 and nuoE and nuoB and nuoA and WP_035885513.1

20. NADH dehydrogenase (ubiquinone-8 ) (NADH5)
   H+ + NADH + Ubiquinone-8 => NAD+ + Ubiquinol-8  (cytosol)
   Genes: ACVBTP_RS15600

21. NADH dehydrogenase (demethylmenaquinone-8 & 2.8 protons) (NADH8), EC 1.6.5.3
   2-Demethylmenaquinone 8 [cytosol] + 3.8 H+ [cytosol] + NADH [cytosol] => 2-Demethylmenaquinol 8 [cytosol] + NAD+ [cytosol] + 2.8 H+ [extracellular space]
   Genes: nuoN and nuoM and WP_024549263.1 and nuoK and nuoJ and nuoI and WP_024549267.1 and WP_024549268.1 and WP_024549269.1 and nuoE and nuoB and nuoA and WP_035885513.1

22. NADH dehydrogenase (demethylmenaquinone-8 & 0 protons) (NADH9)
   2-Demethylmenaquinone 8 + H+ + NADH => 2-Demethylmenaquinol 8 + NAD+  (cytosol)
   Genes: ACVBTP_RS15600

23. NADPH Quinone Reductase (Ubiquinone-8) (NADPHQR2)
   H+ + NADPH + Ubiquinone-8 => NADP+ + Ubiquinol-8  (cytosol)
   Genes: WP_024548672.1 or WP_024550145.1

24. NADPH Quinone Reductase (2-Demethylmenaquinone-8) (NADPHQR4)
   2-Demethylmenaquinone 8 + H+ + NADPH => 2-Demethylmenaquinol 8 + NADP+  (cytosol)
   Genes: WP_024550145.1

25. NAD transhydrogenase (NADTRHD), EC 1.6.1.3
   NAD+ + NADPH => NADH + NADP+  (cytosol)
   Genes: sthA or (WP_024548110.1 and WP_024548111.1)

26. Nitrate reductase (Ubiquinol-8) (NO3R1)
   2 H+ [cytosol] + Nitrate [cytosol] + Ubiquinol-8 [cytosol] => H2O [cytosol] + Nitrite [cytosol] + Ubiquinone-8 [cytosol] + 2 H+ [extracellular space]
   Genes: WP_024550366.1 and WP_024550367.1 and WP_024550368.1 and narI

27. Nitrite Reductase (NADH) (NTRIR2x), EC 1.7.1.4
   5 H+ + 3 NADH + Nitrite => 2 H2O + 3 NAD+ + Ammonium  (cytosol)
   Genes: WP_024550580.1 and nirD

28. Nitrate reductase (Ubiquinol-8) (periplasm) (NO3R1pp)
   2 H+ [cytosol] + Nitrate [cytosol] + Ubiquinol-8 [cytosol] => H2O [cytosol] + Nitrite [cytosol] + Ubiquinone-8 [cytosol] + 2 H+ [periplasm]
   Genes: WP_024550366.1 and WP_024550367.1 and WP_024550368.1 and narI

29. QRr
   H+ + NADPH + Ubiquinone => NADP+ + Ubiquinol  (cytosol)
   Genes: WP_024550833.1

30. Succinate dehyrdogenase (SUCD4)
   FADH2 + Ubiquinone-8 => FAD + Ubiquinol-8  (cytosol)
   Genes: ACVBTP_RS17515 and WP_024550103.1 and WP_024550104.1 and sdhC

31. Tetrathionate Dehydrogenase ubiquinone 8  periplasm (TETDHpp3)
   Ubiquinol-8 [cytosol] + Tetrathionate [periplasm] => Ubiquinone-8 [cytosol] + 2 H+ [periplasm] + 2 Thiosulfate [periplasm]

32. NAD(P) transhydrogenase (THD2), EC 1.6.1.1
   NADH [cytosol] + NADP+ [cytosol] + 2 H+ [extracellular space] => 2 H+ [cytosol] + NAD+ [cytosol] + NADPH [cytosol]
   Genes: WP_024548110.1 and WP_024548111.1

33. NAD(P) transhydrogenase (periplasm) (THD2pp), EC 1.6.1.1
   NADH [cytosol] + NADP+ [cytosol] + 2 H+ [periplasm] => 2 H+ [cytosol] + NAD+ [cytosol] + NADPH [cytosol]
   Genes: WP_024548110.1 and WP_024548111.1

34. Thioredoxin reductase (NADPH) (TRDR), EC 1.8.1.9
   H+ + NADPH + Oxidized thioredoxin => NADP+ + Reduced thioredoxin  (cytosol)
   Genes: WP_024548822.1 or WP_024550328.1 or trxB or (trxA and trxB) or (WP_024548822.1 and trxB)

35. Cytochrome oxidase bd (menaquinol-8: 2 protons) (periplasm) (CYTBD2pp)
   2 H+ [cytosol] + Menaquinol 8 [cytosol] + 0.5 O2 [cytosol] => H2O [cytosol] + Menaquinone 8 [cytosol] + 2 H+ [periplasm]
   Genes: WP_024548048.1 and WP_024548049.1

36. Formate Dehydrogenase (menaquinone-8: 2 protons) (FDH3), EC 1.2.2.1
   Formate [cytosol] + 3 H+ [cytosol] + Menaquinone 8 [cytosol] => CO2 [cytosol] + Menaquinol 8 [cytosol] + 2 H+ [extracellular space]
   Genes: WP_024547940.1 and fdxH and fdoI

37. Dimethyl sulfoxide reductase (Menaquinol 8) (periplasm) (DMSOR1pp)
   Menaquinol 8 [cytosol] + Dimethyl sulfoxide [periplasm] => Menaquinone 8 [cytosol] + Dimethyl sulfide [periplasm] + H2O [periplasm]

38. Formate Dehydrogenase (menaquinone-8) (periplasm) (FDH5pp)
   2 H+ [cytosol] + Menaquinone 8 [cytosol] + Formate [periplasm] => Menaquinol 8 [cytosol] + CO2 [periplasm] + H+ [periplasm]
   Genes: (WP_024547939.1 and fdxH and fdoI) or (WP_024547940.1 and fdxH and fdoI)

39. Nitrate reductase (Menaquinol-8) (NO3R2)
   2 H+ [cytosol] + Menaquinol 8 [cytosol] + Nitrate [cytosol] => H2O [cytosol] + Menaquinone 8 [cytosol] + Nitrite [cytosol] + 2 H+ [extracellular space]
   Genes: WP_024550366.1 and WP_024550367.1 and WP_024550368.1 and narI

40. Formate Dehydrogenase (menaquinone-8) (periplasm) (FDH5pp_1), EC 1.2.2.1
   2 H+ [cytosol] + Menaquinone 8 [cytosol] + Formate [periplasm] => CO2 [cytosol] + Menaquinol 8 [cytosol] + H+ [periplasm]
   Genes: WP_024547940.1 and fdxH and fdoI

41. Nitrate reductase (Menaquinol-8) (periplasm) (NO3R2pp)
   2 H+ [cytosol] + Menaquinol 8 [cytosol] + Nitrate [cytosol] => H2O [cytosol] + Menaquinone 8 [cytosol] + Nitrite [cytosol] + 2 H+ [periplasm]
   Genes: WP_024550366.1 and WP_024550367.1 and WP_024550368.1 and narI

42. L-Lactate dehydrogenase (menaquinone) (L_LACD3), EC 1.1.2.3
   L-Lactate + Menaquinone 8 => Menaquinol 8 + Pyruvate  (cytosol)
   Genes: lldD

43. Trimethylamine N-oxide reductase (menaquinol 8) (periplasm) (TMAOR1pp)
   Menaquinol 8 [cytosol] + H+ [periplasm] + Trimethylamine N-oxide [periplasm] => Menaquinone 8 [cytosol] + H2O [periplasm] + Trimethylamine [periplasm]

44. NADH dehydrogenase (menaquinone-8 & 0 protons) (NADH10)
   H+ + Menaquinone 8 + NADH => Menaquinol 8 + NAD+  (cytosol)
   Genes: ACVBTP_RS15600 or wrbA

45. NADH dehydrogenase (menaquinone-8 & 3 protons) (periplasm) (NADH17pp), EC 1.6.5.3
   4 H+ [cytosol] + Menaquinone 8 [cytosol] + NADH [cytosol] => Menaquinol 8 [cytosol] + NAD+ [cytosol] + 3 H+ [periplasm]
   Genes: nuoN and nuoM and WP_024549263.1 and nuoK and nuoJ and nuoI and WP_024549267.1 and WP_024549268.1 and WP_024549269.1 and nuoE and nuoB and nuoA and WP_035885513.1

46. NADH dehydrogenase (menaquinone-8 & 2 protons) (NADH7), EC 1.6.5.3
   3 H+ [cytosol] + Menaquinone 8 [cytosol] + NADH [cytosol] => Menaquinol 8 [cytosol] + NAD+ [cytosol] + 2 H+ [extracellular space]
   Genes: nuoN and nuoM and WP_024549263.1 and nuoK and nuoJ and nuoI and WP_024549267.1 and WP_024549268.1 and WP_024549269.1 and nuoE and nuoB and nuoA and WP_035885513.1

47. NADPH Quinone Reductase (Menaquinone-8) (NADPHQR3)
   H+ + Menaquinone 8 + NADPH => Menaquinol 8 + NADP+  (cytosol)
   Genes: WP_024550145.1 or wrbA

48. Fumarate reductase (FRD7)
   Fumarate + Ubiquinol-8 => Ubiquinone-8 + Succinate  (cytosol)
   Genes: WP_024547696.1 and WP_024547697.1 and WP_024547698.1 and WP_024547699.1

49. Succinate dehydrogenase (irreversible) (SUCDi)
   Ubiquinone-8 + Succinate => Fumarate + Ubiquinol-8  (cytosol)
   Genes: ACVBTP_RS17515 and WP_024550103.1 and WP_024550104.1 and sdhC

Genes: atpE, atpB, atpF, atpH, WP_024549242.1, atpG, WP_024549244.1, ACVBTP_RS03690, atpI, WP_024548048.1, WP_024548049.1, ACVBTP_RS13235, WP_024549544.1, ACVBTP_RS18700, ACVBTP_RS18695, WP_024549857.1, cyoA, WP_024562655.1, WP_024547940.1, fdxH, fdoI, WP_024547939.1, WP_024547696.1, WP_024547697.1, WP_024547698.1, WP_024547699.1, WP_024548356.1, WP_029592350.1, WP_024547734.1, WP_024548511.1, WP_024551005.1, WP_024551006.1, WP_024551007.1, WP_024551008.1, WP_024551009.1, WP_024551010.1, WP_024550474.1, lldD, ACVBTP_RS15600, wrbA, nuoN, nuoM, WP_024549263.1, nuoK, nuoJ, nuoI, WP_024549267.1, WP_024549268.1, WP_024549269.1, nuoE, nuoB, nuoA, WP_035885513.1, WP_024548672.1, WP_024550145.1, sthA, WP_024548110.1, WP_024548111.1, WP_024550366.1, WP_024550367.1, WP_024550368.1, narI, WP_024550580.1, nirD, WP_024547775.1, WP_024550833.1, ACVBTP_RS17515, WP_024550103.1, WP_024550104.1, sdhC, WP_024548822.1, WP_024550328.1, trxB, trxA